# Sulfur relay system - Pseudolactococcus piscium
KEGG pathway lpk04122
Organism: Pseudolactococcus piscium (Prokaryotes > Bacteria > Bacilli > Pseudolactococcus)
Derived from the reference map by orthology, which does not show that the pathway is active here.
Class: Genetic Information Processing > Folding, sorting and degradation

Ubiquitin and ubiquitin-like proteins (Ubls) are signalling messengers that control many cellular functions, such as cell proliferation, apoptosis, and DNA repair. It is suggested that Ub-protein modification evolved from prokaryotic sulfurtransfer systems. Molybdenum cofactor (Moco) and thiamin are sulfur-containing cofactors whose biosynthesis includes a key sulfur transfer step that uses unique sulfur carrier proteins, MoaD and ThiS. Ubiquitin, MoaD, and ThiS are all structurally related proteins whose C-termini are activated through adenylation by homologous E1-like enzymes. s2T biosynthesis may share similar chemistry with Moco and thiamin synthesis. In Saccharomyces cerevisiae, Urm1 and Uba4 function as part of a ubl protein conjugation system, though they have sequence homology to bacterial sulfur-transfer enzymes and the ability to function in sulfur transfer.

Interactions and regulation (reference wiring, genes placed by orthology):
* nifS/iscS activates thiI.

Genes:
* nifS (LACPI_2119): Putative cysteine desulfurase NifS [K04487; EC 2.8.1.7]
* iscS (LACPI_0592): Putative cysteine desulfurase IscS [K04487; EC 2.8.1.7]
* mnmA (LACPI_0876): tRNA-specific 2-thiouridylase MnmA [K00566; EC 2.8.1.13]
* thiI (LACPI_2118): Probable tRNA sulfurtransferase ThiI [K03151; EC 2.8.1.4]
